Organism: Panicum hallii
Source: MapMan bin assignment (PLAZA 5.0)

Enzyme (1):
Pahal.9G106500

MapMan bin: RNA processing > pre-mRNA splicing > intron-lariat-RNA degrading
Identifier: 16.2.8
Parent bin: RNA processing > pre-mRNA splicing
Child terms with annotated genes: RNA processing > pre-mRNA splicing > intron-lariat-RNA degrading > intron-lariat-RNA degrading enzyme (DBR1) (1)
